Organism: Acetobacter aceti. Proteins placed by automatic annotation (unreviewed entries).

Sub-pathway: UMP from uracil
Step 1 of 1: uracil phosphoribosyltransferase (EC 2.4.2.9). Genes: upp (A0U92_08115, A0A1U9KKL4)
  UMP + diphosphate = 5-phospho-alpha-D-ribose 1-diphosphate + uracil [RHEA:13017]

Pathway: UMP biosynthesis via salvage pathway (pyrimidine metabolism) in Acetobacter aceti.
